NACAD: predicted functional interactions
Reactome functional interaction network. Organism: Homo sapiens.

- NACAD has a predicted functional interaction (classifier score) with BTF3 (0.98), BTF3L4 (0.92).